Pathway: beta-Alanine metabolism - Mus pahari (shrew mouse)
KEGG pathway mpah00410
Organism: Mus pahari (shrew mouse) (Eukaryotes > Animals > Mammals > Rodents)
Derived from the reference map by orthology, which does not show that the pathway is active here.
Class: Metabolism > Metabolism of other amino acids

## Pyrimidine degradation, uracil => beta-alanine, thymine => 3-aminoisobutanoate (module M00046, complete in this genome)
(1) Uracil <=> 5,6-Dihydrouracil. 5,6-Dihydrouracil + NADP+ <=> Uracil + NADPH + H+ (R00978, EC 1.3.1.2). Catalysed by dihydropyrimidine dehydrogenase (NADP+): Dpyd (110320876).
(2) 5,6-Dihydrouracil <=> 3-Ureidopropionate. 5,6-Dihydrouracil + H2O <=> 3-Ureidopropionate (R02269, EC 3.5.2.2). Catalysed by dihydropyrimidinase: Dpys (110334818).
(3) 3-Ureidopropionate <=> beta-Alanine. 3-Ureidopropionate + H2O <=> beta-Alanine + CO2 + Ammonia (R00905, EC 3.5.1.6). Catalysed by beta-ureidopropionase: Upb1 (110326870).
(4) New starting compound: Thymine => (R)-5,6-Dihydrothymine. (R)-5,6-Dihydrothymine + NADP+ <=> Thymine + NADPH + H+ (R01415, EC 1.3.1.2). Catalysed by dihydropyrimidine dehydrogenase (NADP+): Dpyd.
(5) (R)-5,6-Dihydrothymine => (R)-3-Ureidoisobutyrate. (R)-5,6-Dihydrothymine + H2O <=> (R)-3-Ureidoisobutyrate (R03055, EC 3.5.2.2). Catalysed by dihydropyrimidinase: Dpys.
(6) (R)-3-Ureidoisobutyrate => (R)-3-Amino-2-methylpropanoate. (R)-3-Ureidoisobutyrate + H2O <=> (R)-3-Amino-2-methylpropanoate + CO2 + Ammonia (R04666, EC 3.5.1.6). Catalysed by beta-ureidopropionase: Upb1.

## Malonate semialdehyde pathway, propanoyl-CoA => acetyl-CoA (module M00013, partly present)
(1) Propanoyl-CoA <=> Propenoyl-CoA. Electron-transferring flavoprotein + Propanoyl-CoA <=> Reduced electron-transferring flavoprotein + Propenoyl-CoA (R04432, EC 1.3.8.1). Catalysed by butyryl-CoA dehydrogenase: Acads (110312894). Alternatively: Propanoyl-CoA + Oxygen <=> Propenoyl-CoA + Hydrogen peroxide (R12356, EC 1.3.3.6). Catalysed by acyl-CoA oxidase: Acox1 (110331272), Acox3 (110330653).
(2) Propenoyl-CoA <=> 3-Hydroxypropionyl-CoA. 3-Hydroxypropionyl-CoA <=> Propenoyl-CoA + H2O (R03045, EC 4.2.1.17). Catalysed by enoyl-CoA hydratase: Echs1 (110325026); enoyl-CoA hydratase / 3-hydroxyacyl-CoA dehydrogenase / 3,2-trans-enoyl-CoA isomerase: Ehhadh (110330110); enoyl-CoA hydratase / long-chain 3-hydroxyacyl-CoA dehydrogenase: Hadha (110324206).
(3) 3-Hydroxypropionyl-CoA <=> 3-Hydroxypropanoate. 3-Hydroxypropanoate + CoA <=> 3-Hydroxypropionyl-CoA + H2O (R03158, EC 3.1.2.4). Catalysed by 3-hydroxyisobutyryl-CoA hydrolase: Hibch (110322173).
(4) 3-Hydroxypropanoate <=> 3-Oxopropanoate. Reaction R01608. No gene is listed for this step.
(5) 3-Oxopropanoate => Acetyl-CoA. 3-Oxopropanoate + CoA + NAD+ <=> Acetyl-CoA + CO2 + NADH + H+ (R00705, EC 1.2.1.18, 1.2.1.27). Catalysed by malonate-semialdehyde dehydrogenase (acetylating) / methylmalonate-semialdehyde dehydrogenase: Aldh6a1 (110324153). Alternatively: 3-Oxopropanoate + CoA + NADP+ <=> Acetyl-CoA + CO2 + NADPH + H+ (R00706, EC 1.2.1.18). Catalysed by malonate-semialdehyde dehydrogenase (acetylating) / methylmalonate-semialdehyde dehydrogenase: Aldh6a1.

## Further reactions
* beta-Alanine <=> 3-Oxopropanoate. beta-Alanine + 2-Oxoglutarate <=> 3-Oxopropanoate + L-Glutamate (R00908, EC 2.6.1.19). Catalysed by 4-aminobutyrate aminotransferase / (S)-3-amino-2-methylpropionate transaminase: Abat (110329563).
* beta-Alanine <=> beta-Alanyl-L-lysine. ATP + L-Lysine + beta-Alanine <=> ADP + Orthophosphate + beta-Alanyl-L-lysine (R00910, EC 6.3.2.11). Catalysed by carnosine synthase: Carns1 (110336527).
* beta-Alanine => beta-Alanyl-L-arginine. ATP + L-Arginine + beta-Alanine <=> ADP + Orthophosphate + beta-Alanyl-L-arginine (R00912, EC 6.3.2.11). Catalysed by carnosine synthase: Carns1.
* beta-Alanine => Carnosine. ATP + L-Histidine + beta-Alanine <=> ADP + Orthophosphate + Carnosine (R01164, EC 6.3.2.11). Catalysed by carnosine synthase: Carns1.
* Carnosine => beta-Alanine + L-Histidine. Carnosine + H2O <=> beta-Alanine + L-Histidine (R01166, EC 3.4.13.18, 3.4.13.20). Catalysed by beta-Ala-His dipeptidase: Cndp1 (110333472); cytosolic nonspecific dipeptidase: Cndp2 (110332928).
* beta-Alanine => beta-Alanyl-N(pi)-methyl-L-histidine. ATP + N(pi)-Methyl-L-histidine + beta-Alanine <=> ADP + Orthophosphate + beta-Alanyl-N(pi)-methyl-L-histidine (R03286, EC 6.3.2.11). Catalysed by carnosine synthase: Carns1.
* beta-Alanyl-N(pi)-methyl-L-histidine => beta-Alanine. beta-Alanyl-N(pi)-methyl-L-histidine + H2O <=> beta-Alanine + N(pi)-Methyl-L-histidine (R03288, EC 3.4.13.20). Catalysed by beta-Ala-His dipeptidase: Cndp1.
* L-Aspartate => beta-Alanine. L-Aspartate <=> beta-Alanine + CO2 (R00489, EC 4.1.1.11, 4.1.1.15). Catalysed by glutamate decarboxylase: 110326820, Gad1 (110317896), Gad2 (110318146); sulfinoalanine decarboxylase / aspartate 1-decarboxylase: Csad (110334767), Gadl1 (110328115).
* Malonyl-CoA => Acetyl-CoA. Malonyl-CoA <=> Acetyl-CoA + CO2 (R00233, EC 4.1.1.9). Catalysed by malonyl-CoA decarboxylase: Mlycd (110337530).
* Spermine => Spermidine + 3-Aminopropanal. Spermine + Oxygen + H2O <=> Spermidine + 3-Aminopropanal + Hydrogen peroxide (R09076, EC 1.5.3.16). Catalysed by spermine oxidase: Smox (110317651).
* 3-Aminopropanal => beta-Alanine. 3-Aminopropanal + NAD+ + H2O <=> beta-Alanine + NADH + H+ (R00904, EC 1.2.1.3, 1.2.1.5). Catalysed by aldehyde dehydrogenase (NAD+): Aldh2 (110313054), Aldh1b1 (110323147), 110331656; aldehyde dehydrogenase (NAD(P)+): Aldh3a1 (110331990), 110327470, Aldh3b2 (110325520); aldehyde dehydrogenase family 9 member A1: Aldh9a1 (110321543); aldehyde dehydrogenase family 7 member A1: Aldh7a1 (110333007).
* 4-Aminobutyraldehyde => 4-Aminobutanoate. 4-Aminobutyraldehyde + NAD+ + H2O <=> 4-Aminobutanoate + NADH + H+ (R02549, EC 1.2.1.3). Catalysed by aldehyde dehydrogenase (NAD+): Aldh2, Aldh1b1, 110331656; aldehyde dehydrogenase family 9 member A1: Aldh9a1; aldehyde dehydrogenase family 7 member A1: Aldh7a1.
* 1,3-Diaminopropane => 3-Aminopropanal. 1,3-Diaminopropane + Oxygen + H2O <=> 3-Aminopropanal + Ammonia + Hydrogen peroxide (R03139, EC 1.4.3.21). Catalysed by primary-amine oxidase: Aoc2 (110332162), Aoc3 (110332463).

## Compounds on the reference map, across all species
Acetyl-CoA; L-Aspartate; Malonyl-CoA; beta-Alanine; Propanoyl-CoA; Uracil; L-Histidine; 3-Oxopropanoate; Spermidine; 4-Aminobutanoate; Malonate; Carnosine; 5,6-Dihydrouracil; 4-Aminobutyraldehyde; Spermine; Propynoate; Pantothenate; Propenoyl-CoA; 1,3-Diaminopropane; 3-Hydroxypropanoate; N-Acetyl-beta-alanine; beta-Alanyl-N(pi)-methyl-L-histidine; beta-Alanyl-CoA; 3-Ureidopropionate; D-4'-Phosphopantothenate; Quinolinate; beta-Alanyl-L-arginine; beta-Alanyl-L-lysine; 3-Aminopropanal; 3-Hydroxypropionyl-CoA; beta-Nitropropanoate; 3-Aminopropiononitrile

## Modules complete in this genome
* Pyrimidine degradation, uracil => beta-alanine, thymine => 3-aminoisobutanoate (M00046)

## Related pathways
* Fatty acid biosynthesis; Pyrimidine metabolism; Alanine, aspartate and glutamate metabolism; Arginine and proline metabolism; Propanoate metabolism; Pantothenate and CoA biosynthesis
